Organism: Ananas comosus
Source: MapMan bin assignment (PLAZA 5.0)

Genes assigned to this bin (2):
- Aco014333
- LOC109719756 (syntaxin-32-like)

MapMan bin: Vesicle trafficking > post-Golgi trafficking > target membrane fusion > membrane fusion complexes > Qa-type SNARE components > SYP3-group component
Identifier: 22.3.5.1.1.3
Parent bin: Vesicle trafficking > post-Golgi trafficking > target membrane fusion > membrane fusion complexes > Qa-type SNARE components
